Pentose and glucuronate interconversions - Enterococcus gallinarum
KEGG pathway ega00040
Organism: Enterococcus gallinarum (Prokaryotes > Bacteria > Bacilli > Enterococcus)
Genes are placed on KEGG's reference pathway by orthology. The organism may not use every step.
Class: Metabolism > Carbohydrate metabolism

Glucuronate degradation, glucuronate => pyruvate + glyceraldehyde-3P (module M00061, complete in this genome)
Step 1: D-Glucuronate <=> D-Fructuronate (R01482, EC 5.3.1.12). Catalysed by glucuronate isomerase: AL523_11665, AL523_01155.
Step 2: D-Fructuronate <=> D-Mannonate. D-Mannonate + NAD+ <=> D-Fructuronate + NADH + H+ (R02454, EC 1.1.1.57). Catalysed by fructuronate reductase: AL523_01165.
Step 3: D-Mannonate <=> 2-Dehydro-3-deoxy-D-gluconate. D-Mannonate <=> 2-Dehydro-3-deoxy-D-gluconate + H2O (R05606, EC 4.2.1.8). Catalysed by mannonate dehydratase: uxuA (AL523_01160), uxuA (AL523_01445); mannonate dehydratase: AL523_01140.
Step 4: 2-Dehydro-3-deoxy-D-gluconate <=> 2-Dehydro-3-deoxy-6-phospho-D-gluconate. ATP + 2-Dehydro-3-deoxy-D-gluconate <=> ADP + 2-Dehydro-3-deoxy-6-phospho-D-gluconate (R01541, EC 2.7.1.45). Catalysed by 2-dehydro-3-deoxygluconokinase: AL523_11645, AL523_15540.
Step 5: 2-Dehydro-3-deoxy-6-phospho-D-gluconate <=> Pyruvate + D-Glyceraldehyde 3-phosphate. 2-Dehydro-3-deoxy-6-phospho-D-gluconate <=> D-Glyceraldehyde 3-phosphate + Pyruvate (R05605, EC 4.1.2.14). Catalysed by 2-dehydro-3-deoxyphosphogluconate aldolase / (4S)-4-hydroxy-2-oxoglutarate aldolase: AL523_01440, AL523_11640, AL523_14005.

Galacturonate degradation, bacteria, galacturonate => pyruvate + glyceraldehyde-3P (module M00631, complete in this genome)
Step 1: D-Galacturonate <=> D-Tagaturonate (R01983, EC 5.3.1.12). Catalysed by glucuronate isomerase: AL523_11665, AL523_01155.
Step 2: D-Tagaturonate => D-Altronate. D-Altronate + NAD+ <=> D-Tagaturonate + NADH + H+ (R02555, EC 1.1.1.58). Catalysed by tagaturonate reductase: AL523_11675.
Step 3: D-Altronate => 2-Dehydro-3-deoxy-D-gluconate. D-Altronate <=> 2-Dehydro-3-deoxy-D-gluconate + H2O (R01540, EC 4.2.1.7). Catalysed by altronate hydrolase: AL523_11670.
Step 4: 2-Dehydro-3-deoxy-D-gluconate <=> 2-Dehydro-3-deoxy-6-phospho-D-gluconate. Reaction R01541 (AL523_11645, AL523_15540), as in step 4 of module M00061.
Step 5: 2-Dehydro-3-deoxy-6-phospho-D-gluconate <=> Pyruvate + D-Glyceraldehyde 3-phosphate. Reaction R05605 (AL523_01440, AL523_11640, AL523_14005), as in step 5 of module M00061.

Further reactions
UDP-glucose <=> UDP-glucuronate. UDP-glucose + H2O + 2 NAD+ <=> UDP-glucuronate + 2 NADH + 2 H+ (R00286, EC 1.1.1.22). Catalysed by UDPglucose 6-dehydrogenase: AL523_10695.
Xylitol <=> D-Xylulose. Xylitol + NAD+ <=> D-Xylulose + NADH + H+ (R01896, EC 1.1.1.14). Catalysed by L-iditol 2-dehydrogenase: AL523_08085, AL523_02180.
D-Xylulose <=> D-Xylulose 5-phosphate. ATP + D-Xylulose <=> ADP + D-Xylulose 5-phosphate (R01639, EC 2.7.1.17). Catalysed by xylulokinase: xylB (AL523_01400).
Pectin => Pectate. Pectin + n H2O <=> n Methanol + Pectate (R02362, EC 3.1.1.11). Catalysed by pectinesterase: AL523_11720.
D-Glucose 1-phosphate => UDP-glucose. UTP + D-Glucose 1-phosphate <=> Diphosphate + UDP-glucose (R00289, EC 2.7.7.9). Catalysed by UTP--glucose-1-phosphate uridylyltransferase: galU (AL523_15130).
3-Dehydro-L-gulonate 6-phosphate => L-Xylulose 5-phosphate. 3-Dehydro-L-gulonate 6-phosphate + H+ <=> L-Xylulose 5-phosphate + CO2 (R07125, EC 4.1.1.85). Catalysed by 3-dehydro-L-gulonate-6-phosphate decarboxylase: ulaD (AL523_05870).
L-Xylulose <=> L-Xylulose 1-phosphate. ATP + L-Xylulose <=> ADP + L-Xylulose 1-phosphate (R01902, EC 2.7.1.5). Catalysed by rhamnulokinase: rhaB (AL523_00135).
L-Xylulose 1-phosphate <=> Glycerone phosphate + Glycolaldehyde (R01785, EC 4.1.2.19). Catalysed by rhamnulose-1-phosphate aldolase: rhaD (AL523_00125), AL523_02170.
D-Xylose <=> D-Xylulose (R01432, EC 5.3.1.5). Catalysed by xylose isomerase: AL523_06060, xylA (AL523_01395).
5-Dehydro-4-deoxy-D-glucuronate <=> (4S)-4,6-Dihydroxy-2,5-dioxohexanoate (R04383, EC 5.3.1.17). Catalysed by 4-deoxy-L-threo-5-hexosulose-uronate ketol-isomerase: AL523_11650.
D-Ribulose 5-phosphate <=> D-Xylulose 5-phosphate (R01529, EC 5.1.3.1). Catalysed by ribulose-phosphate 3-epimerase: AL523_06075, AL523_04840.
D-Ribulose 1-phosphate <=> Glycerone phosphate + Glycolaldehyde (R12696, EC 4.1.2.17). Catalysed by L-fuculose-phosphate aldolase: AL523_07190.
L-Arabinose <=> L-Ribulose (R01761, EC 5.3.1.4). Catalysed by L-arabinose isomerase: AL523_07285.
L-Ribulose 5-phosphate <=> L-Xylulose 5-phosphate (R03244, EC 5.1.3.22). Catalysed by L-ribulose-5-phosphate 3-epimerase: AL523_05875.
L-Ribulose 5-phosphate <=> D-Xylulose 5-phosphate (R05850, EC 5.1.3.4). Catalysed by L-ribulose-5-phosphate 4-epimerase: araD (AL523_07280), araD (AL523_05880).

Modules complete in this genome
Glucuronate degradation, glucuronate => pyruvate + glyceraldehyde-3P (M00061)
Galacturonate degradation, bacteria, galacturonate => pyruvate + glyceraldehyde-3P (M00631)
